Glycolysis / Gluconeogenesis in Mycobacterium arosiense ATCC BAA 1401 DSM 45069
Subsystem of EMBL GEMs Mycobacterium arosiense ATCC BAA 1401 DSM 45069, a genome-scale metabolic model of Mycobacterium arosiense ATCC BAA 1401 DSM 45069. It holds 23 reactions and 30 genes.
The model file names no subsystems; reactions are grouped by the subsystem or pathway that their identifiers have in BiGG, VMH, KEGG or MetaCyc, so a group may be only a fragment of its pathway.

1. Alcohol dehydrogenase (ethanol, NADP), EC 1.1.1.1, 1.1.1.184, 1.1.1.2
   Ethanol + Nicotinamide adenine dinucleotide phosphate <-> Acetaldehyde + H+ + Nicotinamide adenine dinucleotide phosphate - reduced  (cytosol)
   Genes: WP_083063473.1 or WP_083066915.1

2. Enolase, EC 4.2.1.11
   D-Glycerate 2-phosphate <-> H2O + Phosphoenolpyruvate  (cytosol)
   Genes: WP_083065174.1

3. Pyruvate kinase, EC 2.7.1.40
   ADP + H+ + Phosphoenolpyruvate -> ATP + Pyruvate  (cytosol)
   Genes: WP_083062807.1

4. L-lactate dehydrogenase, EC 1.1.1.27
   L-Lactate + Nicotinamide adenine dinucleotide <-> H+ + Nicotinamide adenine dinucleotide - reduced + Pyruvate  (cytosol)
   Genes: WP_083065820.1

5. Pyruvate dehydrogenase, EC 2.3.1.12
   Coenzyme A + Nicotinamide adenine dinucleotide + Pyruvate -> Acetyl-CoA + CO2 + Nicotinamide adenine dinucleotide - reduced  (cytosol)
   Genes: WP_083065736.1 and WP_083066107.1 and WP_083067201.1

6. Phosphoenolpyruvate synthase, EC 2.7.9.2
   ATP + H2O + Pyruvate -> AMP + 2 H+ + Phosphoenolpyruvate + Phosphate  (cytosol)
   Genes: WP_083067349.1

7. Fructose-bisphosphate aldolase, EC 4.1.2.13
   D-Fructose 1,6-bisphosphate <-> Dihydroxyacetone phosphate + Glyceraldehyde 3-phosphate  (cytosol)
   Genes: WP_083064702.1

8. Triose-phosphate isomerase, EC 5.3.1.1
   Dihydroxyacetone phosphate <-> Glyceraldehyde 3-phosphate  (cytosol)
   Genes: WP_083064006.1

9. Glyceraldehyde-3-phosphate dehydrogenase, EC 1.2.1.59
   Glyceraldehyde 3-phosphate + Nicotinamide adenine dinucleotide + Phosphate <-> 3-Phospho-D-glyceroyl phosphate + H+ + Nicotinamide adenine dinucleotide - reduced  (cytosol)
   Genes: WP_083064004.1

10. Phosphoglycerate kinase, EC 2.7.2.3
   3-Phospho-D-glycerate + ATP <-> 3-Phospho-D-glyceroyl phosphate + ADP  (cytosol)
   Genes: WP_083064005.1

11. Fructose-bisphosphatase, EC 3.1.3.11
   D-Fructose 1,6-bisphosphate + H2O -> D-Fructose 6-phosphate + Phosphate  (cytosol)
   Genes: WP_083065835.1 or WP_083065958.1

12. Glucose-6-phosphate isomerase, EC 5.3.1.9
   D-Glucose 6-phosphate <-> D-Fructose 6-phosphate  (cytosol)
   Genes: WP_083064174.1

13. Glycine-cleavage complex, EC 1.8.1.4
   Nicotinamide adenine dinucleotide + Dihydrolipolprotein -> H+ + Nicotinamide adenine dinucleotide - reduced + Lipoylprotein  (cytosol)

14. PEPCK re, EC 4.1.1.32
   GTP + Oxaloacetate -> CO2 + GDP + Phosphoenolpyruvate  (cytosol)
   Genes: WP_083064554.1

15. Phosphoglycerate mutase, EC 5.4.2.12
   D-Glycerate 2-phosphate <-> 3-Phospho-D-glycerate  (cytosol)
   Genes: WP_083063086.1 or WP_083064517.1 or WP_083064981.1 or WP_083065723.1 or WP_083066524.1

16. Glucose-6-phosphate phosphatase, EC 3.1.3.9
   D-Glucose 6-phosphate + H2O -> D-Glucose + Phosphate  (cytosol)
   Genes: WP_083063135.1

17. Hexokinase (D-glucose:ATP), EC 2.7.1.2
   ATP + D-Glucose -> ADP + D-Glucose 6-phosphate + H+  (cytosol)
   Genes: WP_083063436.1 or WP_083066527.1

18. 1,4-alpha-glucan branching enzyme (glycogen -> bglycogen), EC 2.4.1.18
   Glycogen -> Branching glycogen  (cytosol)
   Genes: WP_083062616.1

19. Glycogen phosphorylase, EC 2.4.1.1
   Branching glycogen + Phosphate -> D-Glucose 1-phosphate  (cytosol)
   Genes: WP_083064419.1

20. Glucose-1-phosphate adenylyltransferase, EC 2.7.7.27
   ATP + D-Glucose 1-phosphate + H+ -> ADPglucose + Diphosphate  (cytosol)
   Genes: WP_083066075.1

21. Glycogen synthase (ADPGlc), EC 2.4.1.21
   ADPglucose -> ADP + Glycogen + H+  (cytosol)

22. Glycogen phosphorylase
   Glycogen + Phosphate -> D-Glucose 1-phosphate  (cytosol)
   Genes: WP_083062616.1 or WP_083062618.1 or WP_083064419.1

23. Glycogen debranching enzyme (bglycogen -> glycogen), EC 2.4.1.18
   Branching glycogen -> Glycogen  (cytosol)
   Genes: WP_083063474.1